A KEGG organism pathway
Organism: Podarcis raffonei (Aeolian wall lizard) (Eukaryotes > Animals > Reptiles > Squamata)
Derived from the reference map by orthology, which does not show that the pathway is active here.

## Interactions and regulation (reference wiring, genes placed by orthology)
- Key: -> activation, -| inhibition, => induced expression, =| repressed expression, --- binding, -+- dissociation, ..> indirect effect, -/- lost interaction, ... state change.
- 1-Acyl-sn-glycerol 3-phosphate -> LPAR1 group (LPAR1, LPAR2, LPAR4, LPAR5, 128403059 [LPAR1], 128403696 [LPAR4], 128415500 [LPAR4])
- LPAR1 group -> GNA12/GNA13
- GNA12/GNA13 -> ARHGEF1/ARHGEF12
- ARHGEF1/ARHGEF12 -> RHOA/128405296 [RHOA]
- RHOA/128405296 [RHOA] -> ROCK1/ROCK2; DIAPH1/DIAPH2
- RHOA/128405296 [RHOA] -| RAC1/RAC2/RAC3
- RAC1/RAC2/RAC3 -> IQGAP1/IQGAP3/IQGAP2; BAIAP2/128399910 [BAIAP2]; PAK1 group (PAK1, PAK2, PAK3, PAK4, PAK5, PAK6)
- RAC1/RAC2/RAC3 -| the complex of ABI2 + NCKAP1L/NCKAP1 + CYFIP2/CYFIP1
- PAK1 group phosphorylates ARHGEF6/ARHGEF7 and LIMK1/LIMK2
- PAK1 group -| MYLK2 group (MYLK2, MYLK4, MYLK3, MYLK) (phosphorylation)
- ARHGEF6/ARHGEF7 -> GIT1; RAC1/RAC2/RAC3
- ARHGEF6/ARHGEF7 -| ARHGEF1/ARHGEF12
- GIT1 -| PXN
- MYLK2 group phosphorylates MYL2 group (MYL2, MYL5, MYL7, MYL9, MYL10, MYL11, 128419954 [MYL2], 128417587 [MYL12])
- LIMK1/LIMK2 -| CFL1/CFL2 (phosphorylation)
- the complex of ABI2 + NCKAP1L/NCKAP1 + CYFIP2/CYFIP1 -| the complex of WASF1 + BRK1/128418885 [C3ORF10]
- the complex of WASF1 + BRK1/128418885 [C3ORF10] -> ACTR2 group (ACTR2, ACTR3, ACTR3B, ARPC1A, ARPC1B, ARPC2, ARPC3, ARPC5L, ARPC5, 128404293 [ACTR2], 128404912 [ARPC1A_B])
- BAIAP2/128399910 [BAIAP2] -> WASF2
- WASF2 -> ACTR2 group
- ROCK1/ROCK2 -> MYL2 group
- ROCK1/ROCK2 phosphorylates SLC9A1, PIP5K1C group (PIP5K1C, PIP5K1B, PIP4K2A, PIP4K2B, PIP4K2C, PIKFYVE, 128404266 [PIP5K]) and LIMK1/LIMK2
- ROCK1/ROCK2 -| PPP1CB group (PPP1CB, PPP1CA, PPP1CC, PPP1R12A, PPP1R12B, PPP1R12C) (phosphorylation)
- PIP5K1C group is linked to VCL and ACTN1/ACTN4 via 1-Phosphatidyl-D-myo-inositol 4,5-bisphosphate/1-Phosphatidyl-1D-myo-inositol 3,4-bisphosphate
- SLC9A1 -> EZR/RDX/MSN
- PPP1CB group -| MYL2 group (dephosphorylation)
- DIAPH1/DIAPH2 -> PFN1 group (PFN1, PFN4, PFN3, PFN2, 128403160 [PFN])
- CXCL12 -> CXCR4
- CXCR4 -> GNA12/GNA13
- 128413097 [F2] -> 128423212 [F2R] group (128423212 [F2R], 128423281 [F2R], 128423302 [F2R], 128423378 [F2R])
- 128423212 [F2R] group -> GNA12/GNA13
- INS -> INSRR group (INSRR, EGFR, FGFR1, FGFR2, FGFR3, FGFR4, PDGFRA, PDGFRB)
- INSRR group -> SOS1/SOS2
- SOS1/SOS2 -> HRAS group (HRAS, KRAS, NRAS, RRAS, RRAS2, MRAS, 128399368 [KRAS])
- HRAS group -> ARAF group (ARAF, BRAF, RAF1, MOS); PIK3CB group (PIK3CB, PIK3CA, PIK3CD, PIK3R2, PIK3R3, PIK3R1, 128400189 [PIK3CA_B_D]); ARHGEF6
- ARAF group phosphorylates MAP2K1/MAP2K2
- MAP2K1/MAP2K2 phosphorylates MAPK3/MAPK1
- MAPK3/MAPK1 -| ROCK1/ROCK2 (phosphorylation)
- ARHGEF6 -> RAC1/RAC2/RAC3
- EGF group (EGF, FGF1, FGF2, FGF7, FGF22, FGF16, FGF18, FGF9, FGF6, FGF3, FGF4, FGF8, FGF20, FGF5, FGF10, FGF19, FGF21, FGF23, PDGFA, PDGFB, PDGFD, PDGFC) -> INSRR group
- FN1 -> ITGA1 group (ITGA1, ITGA2, ITGA2B, ITGA3, ITGA4, ITGA5, ITGA6, ITGA7, ITGA8, ITGA9, ITGA10, ITGA11, ITGAV, ITGAL, ITGAE, ITGB1, ITGB2, ITGB3, ITGB4, ITGB5, ITGB6, ITGB7, ITGB8, 128400851 [ITGAD])
- ITGA1 group -> SRC; the complex of CRK/CRKL/128400910 [CRK] + BCAR1 + PTK2
- SRC phosphorylates ARHGAP35
- ARHGAP35 -| RHOA/128405296 [RHOA]
- the complex of CRK/CRKL/128400910 [CRK] + BCAR1 + PTK2 -> DOCK1
- DOCK1 -> RAC1/RAC2/RAC3
- Acetylcholine -> BDKRB2 group (BDKRB2, CHRM1, CHRM2, CHRM3, CHRM4, CHRM5)
- BDKRB2 group -> GNG12
- GNG12 -> FGD1/FGD3; PAK1 group
- FGD1/FGD3 -> CDC42
- CDC42 -> PAK1 group; IQGAP1/IQGAP3/IQGAP2; DIAPH3; WASL
- DIAPH3 -> BAIAP2/128399910 [BAIAP2]
- BAIAP2/128399910 [BAIAP2] -> ENAH
- WASL -> ACTR2 group
- KNG1 -> BDKRB2 group
- C5 group (C5, C7, C8A, C8B, C8G, C9) -> AKT1/AKT3/AKT2
- AKT1/AKT3/AKT2 -> RGCC (phosphorylation)
- RGCC -> RHOA/128405296 [RHOA]
- VAV1 group (VAV1, VAV2, VAV3, TIAM1) is linked to PIK3CB group via Phosphatidylinositol-3,4,5-trisphosphate
- VAV1 group -> RAC1/RAC2/RAC3
- APC2/APC -> SPATA13/ARHGEF4
- SPATA13/ARHGEF4 -> RAC1/RAC2/RAC3
- ACTB group (ACTB, ACTG1, 128420837 [ACTB_G1], 128420867 [ACTB_G1]) --- ACTR2 group
- CYRIA/CYRIB/128418884 [CYRI] -| RAC1/RAC2/RAC3
- ACTB group --- CFL1/CFL2; PFN1 group; TMSB4X
- SSH1/SSH2/SSH3 dephosphorylates CFL1/CFL2
- MYH11 group (MYH11, MYH10, MYH9, 128401025 [MYH9s]) --- ACTB group; MYL2 group
- VCL is linked to PIP5K1C group via 1-Phosphatidyl-D-myo-inositol 4,5-bisphosphate/1-Phosphatidyl-1D-myo-inositol 3,4-bisphosphate
- PIP5K1C group -| GSN/SCIN

## Genes
- 128404266: 1-phosphatidylinositol-4-phosphate 5-kinase [K00889; EC 2.7.1.68]
- PIP5K1C (128405549): 1-phosphatidylinositol-4-phosphate 5-kinase [K00889; EC 2.7.1.68]
- PIP5K1B (128423545): 1-phosphatidylinositol-4-phosphate 5-kinase [K00889; EC 2.7.1.68]
- MYLK2 (128416658): myosin light chain kinase 2, skeletal/cardiac muscle isoform X1 [K00907; EC 2.7.11.18]
- MYLK4 (128417842): myosin light chain kinase family member 4 [K00907; EC 2.7.11.18]
- MYLK3 (128419492): myosin light chain kinase 3 isoform X1 [K00907; EC 2.7.11.18]
- MYLK (128421361): myosin light chain kinase, smooth muscle isoform X1 [K00907; EC 2.7.11.18]
- PIP4K2A (128398349): 1-phosphatidylinositol-5-phosphate 4-kinase [K00920; EC 2.7.1.149]
- PIP4K2B (128400691): 1-phosphatidylinositol-5-phosphate 4-kinase [K00920; EC 2.7.1.149]
- PIP4K2C (128404831): 1-phosphatidylinositol-5-phosphate 4-kinase [K00920; EC 2.7.1.149]
- PIKFYVE (128400629): 1-phosphatidylinositol-3-phosphate 5-kinase [K00921; EC 2.7.1.150]
- 128400189: phosphatidylinositol-4,5-bisphosphate 3-kinase catalytic subunit alpha/beta/delta [K00922; EC 2.7.1.153]
- PIK3CB (128414550): phosphatidylinositol-4,5-bisphosphate 3-kinase catalytic subunit alpha/beta/delta [K00922; EC 2.7.1.153]
- PIK3CA (128414788): phosphatidylinositol-4,5-bisphosphate 3-kinase catalytic subunit alpha/beta/delta [K00922; EC 2.7.1.153]
- PIK3CD (128419776): phosphatidylinositol-4,5-bisphosphate 3-kinase catalytic subunit alpha/beta/delta [K00922; EC 2.7.1.153]
- 128413097: prothrombin-like isoform X1 [K01313; EC 3.4.21.5]
- APC2 (128405763): adenomatosis polyposis coli protein [K02085]
- APC (128423468): adenomatosis polyposis coli protein [K02085]
- PIK3R2 (128405629): phosphoinositide-3-kinase regulatory subunit alpha/beta/delta [K02649]
- PIK3R3 (128415836): phosphoinositide-3-kinase regulatory subunit alpha/beta/delta [K02649]
- PIK3R1 (128423036): phosphoinositide-3-kinase regulatory subunit alpha/beta/delta [K02649]
- HRAS (128417124): GTPase HRas [K02833]
- SOS1 (128411294): son of sevenless [K03099]
- SOS2 (128411523): son of sevenless [K03099]
- KNG1 (128414813): kininogen-1 [K03898]
- 128423212: proteinase-activated receptor 1-like isoform X1 [K03914]
- 128423281: proteinase-activated receptor 1-like [K03914]
- 128423302: proteinase-activated receptor 1-like [K03914]
- 128423378: proteinase-activated receptor 1-like [K03914]
- BDKRB2 (128407404): B2 bradykinin receptor [K03916]
- C5 (128406532): complement C5 isoform X1 [K03994]
- C7 (128423084): complement component 7 [K03996]
- C8A (128415713): complement component 8 subunit alpha [K03997]
- C8B (128415710): complement component 8 subunit beta [K03998]
- C8G (128424033): complement component 8 subunit gamma [K03999]
- C9 (128423040): complement component 9 [K04000]
- CHRM1 (128403641): muscarinic acetylcholine receptor M1 [K04129]
- CHRM2 (128422206): muscarinic acetylcholine receptor M2 [K04130]
- CHRM3 (128410858): muscarinic acetylcholine receptor M3 [K04131]
- CHRM4 (128413196): muscarinic acetylcholine receptor M4 [K04132]
- CHRM5 (128410565): muscarinic acetylcholine receptor M5 [K04133]
- CXCR4 (128422097): C-X-C chemokine receptor type 4 [K04189]
- 128403696: lysophosphatidic acid receptor 6-like [K04275]
- LPAR4 (128406547): lysophosphatidic acid receptor 4 [K04275]
- 128415500: lysophosphatidic acid receptor 6-like [K04275]
- 128403059: lysophosphatidic acid receptor 3-like [K04289]
- LPAR1 (128404739): lysophosphatidic acid receptor 1 [K04289]
- LPAR2 (128403807): lysophosphatidic acid receptor 2 [K04291]
- GNA12 (128401334): guanine nucleotide-binding protein subunit alpha-12 isoform X1 [K04346]
- GNG12 (128415628): guanine nucleotide-binding protein G(I)/G(S)/G(O) subunit gamma-12 [K04347]
- EGF (128421254): epidermal growth factor [K04357]
- FGF7 (128401843): fibroblast growth factor [K04358]
- FGF22 (128405865): fibroblast growth factor [K04358]
- FGF16 (128406631): fibroblast growth factor [K04358]
- FGF18 (128410027): fibroblast growth factor [K04358]
- FGF9 (128412661): fibroblast growth factor [K04358]
- FGF6 (128413594): fibroblast growth factor [K04358]
- FGF3 (128414067): fibroblast growth factor [K04358]
- FGF4 (128414072): fibroblast growth factor [K04358]
- FGF8 (128414324): fibroblast growth factor [K04358]
- FGF20 (128420742): fibroblast growth factor [K04358]
- FGF5 (128421458): fibroblast growth factor [K04358]
- FGF10 (128423238): fibroblast growth factor [K04358]
- PDGFA (128401314): platelet-derived growth factor subunit A [K04359]
- EGFR (128424163): epidermal growth factor receptor isoform X1 [K04361; EC 2.7.10.1]
- FGFR1 (128403030): fibroblast growth factor receptor 1 isoform X1 [K04362; EC 2.7.10.1]
- PDGFRA (128421512): platelet-derived growth factor receptor alpha isoform X1 [K04363; EC 2.7.10.1]
- BRAF (128422741): serine/threonine-protein kinase B-raf isoform X1 [K04365; EC 2.7.11.1]
- RAF1 (128408254): RAF proto-oncogene serine/threonine-protein kinase isoform X1 [K04366; EC 2.7.11.1]
- MOS (128416883): proto-oncogene serine\/threonine-protein kinase mos [K04367; EC 2.7.11.1]
- MAP2K1 (128401265): dual specificity mitogen-activated protein kinase kinase 1 [K04368; EC 2.7.12.2]
- MAP2K2 (128405737): dual specificity mitogen-activated protein kinase kinase 2 [K04369; EC 2.7.12.2]
- MAPK3 (128400888): mitogen-activated protein kinase 3 [K04371; EC 2.7.11.24]
- MAPK1 (128404029): mitogen-activated protein kinase 1 [K04371; EC 2.7.11.24]
- RAC1 (128401303): ras-related C3 botulinum toxin substrate 1 isoform X1 [K04392]
- CDC42 (128419651): cell division control protein 42 homolog isoform X1 [K04393]
- PAK1 (128412483): serine\/threonine-protein kinase PAK 1 isoform X1 [K04409; EC 2.7.11.1]
- PAK2 (128414497): serine\/threonine-protein kinase PAK 2 [K04410; EC 2.7.11.1]
- 128400910: C-crk adapter molecule crk [K04438]
- CRK (128403089): C-crk adapter molecule crk [K04438]
- CRKL (128403571): C-crk adapter molecule crk [K04438]
- AKT1 (128398426): RAC-alpha serine\/threonine-protein kinase [K04456; EC 2.7.11.1]
- AKT3 (128410884): RAC-gamma serine\/threonine-protein kinase isoform X1 [K04456; EC 2.7.11.1]
- AKT2 (128418228): RAC-beta serine\/threonine-protein kinase [K04456; EC 2.7.11.1]
- 128405296: transforming protein RhoA-like isoform X1 [K04513]
- RHOA (128408127): transforming protein RhoA [K04513]
- ROCK1 (128417568): rho-associated protein kinase 1 isoform X1 [K04514; EC 2.7.11.39]
- INS (128402570): insulin [K04526]
- GNA13 (128407252): guanine nucleotide-binding protein subunit alpha-13 [K04639]
- INSRR (128403648): insulin receptor-related protein isoform X1 [K05086; EC 2.7.10.1]
- PDGFRB (128407955): platelet-derived growth factor receptor beta [K05089; EC 2.7.10.1]
- FGFR2 (128414170): fibroblast growth factor receptor 2 isoform X1 [K05093; EC 2.7.10.1]
- FGFR3 (128413599): fibroblast growth factor receptor 3 isoform X1 [K05094; EC 2.7.10.1]
- FGFR4 (128408057): fibroblast growth factor receptor 4 isoform X1 [K05095; EC 2.7.10.1]
- PDGFD (128412597): platelet derived growth factor C/D [K05450]
- PDGFC (128420935): platelet derived growth factor C/D [K05450]
- 128399910: BAI1-associated protein 2 [K05627]
- BAIAP2 (128407311): BAI1-associated protein 2 [K05627]
- ACTB (128402125): actin, cytoplasmic 1 [K05692]
- ACTG1 (128407298): actin, cytoplasmic 2 [K05692]
- 128420837: actin, cytoplasmic 3-like [K05692]
- 128420867: actin, clone 302-like [K05692]
- ACTN1 (128412231): alpha-actinin-1 isoform X1 [K05699]
- ACTN4 (128420246): alpha-actinin-4 isoform X1 [K05699]
- VCL (128413703): vinculin isoform X1 [K05700]
- SRC (128416377): proto-oncogene tyrosine-protein kinase Src isoform X1 [K05704; EC 2.7.10.2]
- FN1 (128401392): fibronectin isoform X1 [K05717]
- ITGAL (128400852): integrin alpha-L isoform X1 [K05718]
- ITGB1 (128398449): integrin beta-1 isoform X1 [K05719]
- FGD1 (128405144): FYVE, RhoGEF and PH domain containing 1 [K05720]
- FGD3 (128408299): FYVE, RhoGEF and PH domain containing 3 [K05722]
- PTK2 (128417033): focal adhesion kinase 1 isoform X1 [K05725; EC 2.7.10.2]
- BCAR1 (128419019): breast cancer anti-estrogen resistance 1 [K05726]
- ARHGEF6 (128406179): Rho guanine nucleotide exchange factor 6 [K05729]
- VAV1 (128404853): guanine nucleotide exchange factor VAV [K05730]
- VAV2 (128406661): guanine nucleotide exchange factor VAV [K05730]
- VAV3 (128415404): guanine nucleotide exchange factor VAV [K05730]
- TIAM1 (128412960): T-lymphoma invasion and metastasis-inducing protein 1 [K05731]
- ARHGAP35 (128420280): glucocorticoid receptor DNA-binding factor 1 [K05732]
- PAK3 (128406432): serine\/threonine-protein kinase PAK 3 isoform X1 [K05733; EC 2.7.11.1]
- PAK4 (128418203): serine\/threonine-protein kinase PAK 4 isoform X1 [K05734; EC 2.7.11.1]
- PAK6 (128410698): serine\/threonine-protein kinase PAK 6 isoform X1 [K05735; EC 2.7.11.1]
- PAK5 (128410019): serine\/threonine-protein kinase PAK 5 isoform X1 [K05736; EC 2.7.11.1]
- GIT1 (128402480): G protein-coupled receptor kinase interactor 1 [K05737]
- DIAPH1 (128418011): diaphanous 1 [K05740]
- DIAPH2 (128406799): diaphanous 2 [K05741]
- SLC9A1 (128418685): solute carrier family 9 (sodium/hydrogen exchanger), member 1 [K05742]
- LIMK1 (128402646): LIM domain kinase 1 isoform X1 [K05743; EC 2.7.11.1]
- LIMK2 (128403999): LIM domain kinase 2 isoform X1 [K05744; EC 2.7.11.1]
- DIAPH3 (128412006): diaphanous 3 [K05745]
- ENAH (128411068): enabled [K05746]
- WASF2 (128418674): WAS protein family, member 2 [K05748]
- CYFIP2 (128408011): cytoplasmic FMR1 interacting protein [K05749]
- CYFIP1 (128411727): cytoplasmic FMR1 interacting protein [K05749]
- NCKAP1L (128404402): NCK-associated protein 1 [K05750]
- NCKAP1 (128423787): NCK-associated protein 1 [K05750]
- ABI2 (128402176): abl interactor 2 [K05751]
- BRK1 (128408126): chromosome 3 open reading frame 10 [K05752]
- 128418885: chromosome 3 open reading frame 10 [K05752]
- WASF1 (128410432): WAS protein family, member 1 [K05753]
- ARPC5L (128406737): actin related protein 2/3 complex, subunit 5 [K05754]
- ARPC5 (128415190): actin related protein 2/3 complex, subunit 5 [K05754]
- ARPC3 (128403448): actin related protein 2/3 complex, subunit 3 [K05756]
- ARPC1A (128401506): actin related protein 2/3 complex, subunit 1A/1B [K05757]
- ARPC1B (128402116): actin related protein 2/3 complex, subunit 1A/1B [K05757]
- 128404912: actin related protein 2/3 complex, subunit 1A/1B [K05757]
- ARPC2 (128420658): actin related protein 2/3 complex, subunit 2 [K05758]
- PFN1 (128400720): profilin-1 [K05759]
- 128403160: profilin-2-like [K05759]
- PFN4 (128403221): profilin-4 [K05759]
- PFN3 (128411114): profilin-3 [K05759]
- PFN2 (128414653): profilin-2 isoform X1 [K05759]
- PXN (128404216): paxillin [K05760]
- RDX (128412629): radixin isoform X1 [K05762]
- MSN (128406673): moesin [K05763]
- TMSB4X (128413210): thymosin beta-4 [K05764]
- CFL1 (128403496): cofilin-1 [K05765]
- CFL2 (128409909): cofilin-2 isoform X1 [K05765]
- SSH1 (128399516): protein phosphatase slingshot [K05766; EC 3.1.3.16, 3.1.3.48]
- SSH2 (128402433): protein phosphatase slingshot [K05766; EC 3.1.3.16, 3.1.3.48]
- SSH3 (128419092): protein phosphatase slingshot [K05766; EC 3.1.3.16, 3.1.3.48]
- IQGAP3 (128404437): ras GTPase-activating-like protein IQGAP3 isoform X1 [K05767]
- IQGAP2 (128423021): ras GTPase-activating-like protein IQGAP2 isoform X1 [K05767]
- GSN (128406495): gelsolin isoform X1 [K05768]
- SCIN (128423841): scinderin [K05768]
- SPATA13 (128412664): Rho guanine nucleotide exchange factor 4/29 [K05769]
- ARHGEF4 (128414386): Rho guanine nucleotide exchange factor 4/29 [K05769]
- PPP1CB (128411028): serine/threonine-protein phosphatase PP1-beta catalytic subunit isoform X1 [K06269; EC 3.1.3.16]
- PPP1CA (128419286): serine/threonine-protein phosphatase PP1-alpha catalytic subunit [K06269; EC 3.1.3.16]
- PPP1CC (128419966): serine/threonine-protein phosphatase PP1-gamma catalytic subunit isoform X1 [K06269; EC 3.1.3.16]
- PPP1R12A (128422625): protein phosphatase 1 regulatory subunit 12A isoform X1 [K06270]
- ITGB2 (128400772): integrin beta-2 [K06464]
- ITGA2B (128399248): integrin alpha-IIb [K06476]
- ITGA1 (128423015): integrin alpha-1 [K06480]
- ITGA2 (128423272): integrin alpha-2 [K06481]
- ITGA3 (128399674): integrin alpha-3 [K06482]
- ITGA4 (128423940): integrin alpha-4 [K06483]
- ITGA5 (128404480): integrin alpha-5 isoform X1 [K06484]
- ITGA6 (128398427): integrin alpha-6 isoform X1 [K06485]
- ITGAV (128423745): integrin alpha-V [K06487]
- ITGB3 (128400946): integrin beta-3 [K06493]
- ITGAE (128402481): integrin alpha-E [K06524]
- ITGB4 (128407498): integrin beta-4 isoform X1 [K06525]
- ITGA7 (128407162): integrin alpha-7 isoform X1 [K06583]
- ITGA8 (128423910): integrin alpha-8 isoform X1 [K06584]
- ITGA9 (128398439): LOW QUALITY PROTEIN: integrin alpha-9 [K06585]
- ITGA10 (128404459): integrin alpha-10 isoform X1 [K06586]
- ITGA11 (128401965): integrin alpha-11 [K06587]
- ITGB5 (128421471): integrin beta-5 [K06588]
- ITGB6 (128423144): integrin beta-6 [K06589]
- ITGB7 (128406113): integrin beta-7 isoform X1 [K06590]
- ITGB8 (128424225): integrin beta-8 isoform X1 [K06591]
- 128400851: integrin alpha-M-like isoform X1 [K06594]
- ARHGEF12 (128402896): rho guanine nucleotide exchange factor 12 isoform X1 [K07532]
- 128399368: GTPase KRas [K07827]
- KRAS (128422664): GTPase KRas [K07827]
- NRAS (128416210): GTPase NRas [K07828]
- RRAS (128400359): ras-related protein R-Ras [K07830]
- RRAS2 (128415658): ras-related protein R-Ras2 isoform X1 [K07830]
- MRAS (128420893): Ras-related protein M-Ras [K07831]
- RAC2 (128422066): Ras-related C3 botulinum toxin substrate 2 [K07860]
- RAC3 (128407402): Ras-related C3 botulinum toxin substrate 3 [K07861]
- EZR (128410700): ezrin isoform X1 [K08007]
- LPAR5 (128404971): lysophosphatidic acid receptor 5 [K08390]
- ARAF (128404741): serine/threonine-protein kinase A-Raf isoform X1 [K08845; EC 2.7.11.1]
- CXCL12 (128413647): C-X-C motif chemokine 12 [K10031]
- MYL2 (128419950): myosin regulatory light chain 2 [K10351]
- 128419954: myosin regulatory light chain 2 [K10351]
- 128401025: myosin-10-like isoform X1 [K10352]
- MYH11 (128401235): myosin-11 isoform X1 [K10352]
- MYH10 (128407624): myosin-10 isoform X1 [K10352]
- MYH9 (128421690): myosin-9 isoform X1 [K10352]
- PPP1R12B (128416233): protein phosphatase 1 regulatory subunit 12B isoform X1 [K12329]
- ARHGEF1 (128418329): rho guanine nucleotide exchange factor 1 isoform X1 [K12330]
- MYL5 (128405168): myosin regulatory light chain 5 [K12753]
- MYL7 (128402732): myosin regulatory light chain 7 [K12754]
- MYL9 (128416343): myosin regulatory light polypeptide 9 isoform X1 [K12755]
- MYL10 (128403219): myosin regulatory light chain 10 [K12756]
- 128417587: myosin regulatory light chain 2, smooth muscle minor isoform isoform X1 [K12757]
- MYL11 (128400926): myosin regulatory light chain 11 [K12758]
- DOCK1 (128414120): dedicator of cytokinesis protein 1 [K13708]
- ARHGEF7 (128411878): Rho guanine nucleotide exchange factor 7 [K13710]
- IQGAP1 (128401686): ras GTPase-activating-like protein IQGAP1 [K16848]
- 128404293: actin-related protein 2-like [K17260]
- ACTR2 (128409907): actin-related protein 2 isoform X1 [K17260]
- PDGFB (128421890): platelet-derived growth factor subunit B [K17386]
- ROCK2 (128410175): rho-associated protein kinase 2 isoform X1 [K17388; EC 2.7.11.39]
- PPP1R12C (128400032): protein phosphatase 1 regulatory subunit 12C isoform X1 [K17457]
- FGF1 (128407839): fibroblast growth factor 1 [K18496]
- FGF2 (128421141): fibroblast growth factor 2 [K18497]
- ACTR3 (128421830): actin-related protein 3 [K18584]
- ACTR3B (128423832): actin-related protein 3B isoform X1 [K18584]
- FGF23 (128413595): fibroblast growth factor 23 [K22428]
- FGF21 (128400991): fibroblast growth factor 21 [K22429]
- FGF19 (128414082): fibroblast growth factor 19 [K22603]
- WASL (128421698): neural Wiskott-Aldrich syndrome protein [K23612]
- RGCC (128417972): regulator of cell cycle RGCC [K26108]
- CYRIA (128410193): CYFIP-related Rac1 interactor [K27976]
- CYRIB (128417077): CYFIP-related Rac1 interactor [K27976]
- 128418884: CYFIP-related Rac1 interactor [K27976]

Name of this pathway: Regulation of actin cytoskeleton - Podarcis raffonei (Aeolian wall lizard)
KEGG pathway praf04810
Class: Cellular Processes > Cell motility
